Carbon fixation in photosynthetic organisms - Chryseobacterium shandongense
KEGG pathway csha00710
Organism: Chryseobacterium shandongense (Prokaryotes > Bacteria > Bacteroidota > Chryseobacterium)
Genes are placed on KEGG's reference pathway by orthology. The organism may not use every step.
Class: Metabolism > Energy metabolism

[CAM (Crassulacean acid metabolism), dark (module M00168, complete in this genome)]
Step 1: Phosphoenolpyruvate + CO2 => Oxaloacetate. Orthophosphate + Oxaloacetate <=> H2O + Phosphoenolpyruvate + CO2 (R00345, EC 4.1.1.31). Catalysed by phosphoenolpyruvate carboxylase: EG350_12455.
Step 2: Oxaloacetate => (S)-Malate. (S)-Malate + NAD+ <=> Oxaloacetate + NADH + H+ (R00342, EC 1.1.1.37). Catalysed by malate dehydrogenase: EG350_14910.

[Reductive pentose phosphate cycle (Calvin cycle) (module M00165, partly present)]
Step 1: CO2 + D-Ribulose 1,5-bisphosphate => 3-Phospho-D-glycerate. Reaction R00024. No gene is listed for this step.
Step 2: 3-Phospho-D-glycerate => 3-Phospho-D-glyceroyl phosphate. ATP + 3-Phospho-D-glycerate <=> ADP + 3-Phospho-D-glyceroyl phosphate (R01512, EC 2.7.2.3). Catalysed by phosphoglycerate kinase: pgk (EG350_00170).
Step 3: 3-Phospho-D-glyceroyl phosphate => D-Glyceraldehyde 3-phosphate. D-Glyceraldehyde 3-phosphate + Orthophosphate + NAD+ <=> 3-Phospho-D-glyceroyl phosphate + NADH + H+ (R01061, EC 1.2.1.12). Catalysed by glyceraldehyde 3-phosphate dehydrogenase (phosphorylating): gap (EG350_03090).
Step 4: D-Glyceraldehyde 3-phosphate <=> Glycerone phosphate (R01015, EC 5.3.1.1). Catalysed by triosephosphate isomerase (TIM): EG350_13415.
Step 5: D-Glyceraldehyde 3-phosphate + Glycerone phosphate => D-Fructose 1,6-bisphosphate. D-Fructose 1,6-bisphosphate <=> Glycerone phosphate + D-Glyceraldehyde 3-phosphate (R01068, EC 4.1.2.13). Catalysed by fructose-bisphosphate aldolase, class II: EG350_00455.
Step 6: D-Fructose 1,6-bisphosphate => D-Fructose 6-phosphate. D-Fructose 1,6-bisphosphate + H2O <=> D-Fructose 6-phosphate + Orthophosphate (R00762, EC 3.1.3.11). Catalysed by fructose-1,6-bisphosphatase I: EG350_14510.
Step 7: D-Fructose 6-phosphate + D-Glyceraldehyde 3-phosphate <=> D-Erythrose 4-phosphate + D-Xylulose 5-phosphate (R01067, EC 2.2.1.1). Catalysed by transketolase: EG350_05085, EG350_05090.
Step 8: D-Erythrose 4-phosphate + Glycerone phosphate => Sedoheptulose 1,7-bisphosphate. Sedoheptulose 1,7-bisphosphate <=> Glycerone phosphate + D-Erythrose 4-phosphate (R01829, EC 4.1.2.13). Catalysed by fructose-bisphosphate aldolase, class II: EG350_00455.
Step 9: From the product of step 7: D-Erythrose 4-phosphate + D-Fructose 6-phosphate => Sedoheptulose 7-phosphate + D-Glyceraldehyde 3-phosphate. Sedoheptulose 7-phosphate + D-Glyceraldehyde 3-phosphate <=> D-Erythrose 4-phosphate + D-Fructose 6-phosphate (R08575, EC 2.2.1.2). Catalysed by transaldolase: fsa (EG350_09080).
Step 10: From the product of step 8: Sedoheptulose 1,7-bisphosphate => Sedoheptulose 7-phosphate. Reaction R01845. No gene is listed for this step.
Step 11: Sedoheptulose 7-phosphate + D-Glyceraldehyde 3-phosphate <=> D-Ribose 5-phosphate + D-Xylulose 5-phosphate (R01641, EC 2.2.1.1). Catalysed by transketolase: EG350_05085, EG350_05090.
Step 12: D-Ribose 5-phosphate <=> D-Ribulose 5-phosphate (R01056, EC 5.3.1.6). Catalysed by ribose 5-phosphate isomerase B: rpiB (EG350_00165).
Step 13: From the product of step 11: D-Xylulose 5-phosphate => D-Ribulose 5-phosphate. D-Ribulose 5-phosphate <=> D-Xylulose 5-phosphate (R01529, EC 5.1.3.1). Catalysed by ribulose-phosphate 3-epimerase: EG350_10750.
Step 14: D-Ribulose 5-phosphate => D-Ribulose 1,5-bisphosphate. Reaction R01523. No gene is listed for this step.

[Further reactions]
  Oxaloacetate => Phosphoenolpyruvate. ATP + Oxaloacetate <=> ADP + Phosphoenolpyruvate + CO2 (R00341, EC 4.1.1.49). Catalysed by phosphoenolpyruvate carboxykinase (ATP): pckA (EG350_18430).
  (S)-Malate <=> Pyruvate + CO2. (S)-Malate + NADP+ <=> Pyruvate + CO2 + NADPH + H+ (R00216, EC 1.1.1.40). Catalysed by malate dehydrogenase (oxaloacetate-decarboxylating)(NADP+): EG350_16910.

[Modules complete in this genome]
  CAM (Crassulacean acid metabolism), dark (M00168)
